# Medtr7g029400 targets

Organism: Medicago truncatula
Source: PlantRegMap
Method: promoter scan with the factor's binding motif, no further support

Genes with the motif in their promoter (1353):
Medtr0003s0410, Medtr0004s0510, Medtr0014s0250, Medtr0015s0160, Medtr0022s0460, Medtr0025s0060, Medtr0038s0080, Medtr0045s0120, Medtr0045s0160, Medtr0049s0090, Medtr0055s0030, Medtr0071s0030, Medtr0078s0060, Medtr0088s0040, Medtr0092s0090, Medtr0098s0090, Medtr0112s0060, Medtr0128s0060, Medtr0132s0050, Medtr0137s0070, Medtr0147s0040, Medtr0149s0060, Medtr0172s0010, Medtr0173s0020, Medtr0177s0060,
Medtr0236s0040, Medtr0237s0020, Medtr0246s0040, Medtr0279s0030, Medtr0286s0050, Medtr0286s0070, Medtr0302s0040, Medtr0311s0010, Medtr0450s0040, Medtr0480s0030, Medtr0623s0020, Medtr0677s0030, Medtr0735s0010, Medtr0775s0020, Medtr0857s0010, Medtr0958s0010, Medtr0976s0010, Medtr1009s0010, Medtr1101s0010, Medtr1384s0010, Medtr1399s0010, Medtr1480s0010, Medtr1516s0010, Medtr1522s0010, Medtr1882s0010,
Medtr1g004990, Medtr1g007340, Medtr1g007640, Medtr1g007840, Medtr1g008240, Medtr1g008670, Medtr1g010130, Medtr1g011680, Medtr1g013680, Medtr1g014110, Medtr1g017250, Medtr1g017260, Medtr1g018510, Medtr1g020000, Medtr1g021280, Medtr1g022005, Medtr1g022345, Medtr1g023600, Medtr1g023910, Medtr1g024085, Medtr1g025050, Medtr1g025810, Medtr1g025830, Medtr1g026310, Medtr1g026430,
Medtr1g026770, Medtr1g026830, Medtr1g027750, Medtr1g028150, Medtr1g028700, Medtr1g029520, Medtr1g031790, Medtr1g031800, Medtr1g032620, Medtr1g032760, Medtr1g032850, Medtr1g033110, Medtr1g034450, Medtr1g035850, Medtr1g036280, Medtr1g037410, Medtr1g038270, Medtr1g038885, Medtr1g038900, Medtr1g039400, Medtr1g041880, Medtr1g043830, Medtr1g043840, Medtr1g044690, Medtr1g045030,
Medtr1g047960, Medtr1g047990, Medtr1g049370, Medtr1g050385, Medtr1g050462, Medtr1g050508, Medtr1g050845, Medtr1g051155, Medtr1g051380, Medtr1g051895, Medtr1g052410, Medtr1g052500, Medtr1g052575, Medtr1g052700, Medtr1g053160, Medtr1g053955, Medtr1g054110, Medtr1g054885, Medtr1g059840, Medtr1g059880, Medtr1g060280, Medtr1g060520, Medtr1g061330, Medtr1g061540, Medtr1g061900,
Medtr1g063090, Medtr1g063100, Medtr1g063420, Medtr1g063780, Medtr1g063970, Medtr1g067040, Medtr1g069130, Medtr1g069195, Medtr1g069200, Medtr1g069640, Medtr1g069925, Medtr1g070050, Medtr1g070415, Medtr1g071213, Medtr1g071270, Medtr1g071380, Medtr1g071530, Medtr1g072990, Medtr1g073480, Medtr1g073490, Medtr1g074070, Medtr1g074880, Medtr1g075310, Medtr1g075330, Medtr1g075800,
Medtr1g076210, Medtr1g076640, Medtr1g076750, Medtr1g077090, Medtr1g077230, Medtr1g078190, Medtr1g078260, Medtr1g080040, Medtr1g080780, Medtr1g081230, Medtr1g082730, Medtr1g084140, Medtr1g085930, Medtr1g086000, Medtr1g086010, Medtr1g088180, Medtr1g088460, Medtr1g088845, Medtr1g089280, Medtr1g090350, Medtr1g092670, Medtr1g093150, Medtr1g093210, Medtr1g093280, Medtr1g093310,
Medtr1g093600, Medtr1g094210, Medtr1g094635, Medtr1g094670, Medtr1g094850, Medtr1g095703, Medtr1g095820, Medtr1g096270, Medtr1g097270, Medtr1g098510, Medtr1g098550, Medtr1g098970, Medtr1g099380, Medtr1g101010, Medtr1g101015, Medtr1g101283, Medtr1g101320, Medtr1g102200, Medtr1g102210, Medtr1g102540, Medtr1g102590, Medtr1g103610, Medtr1g104870, Medtr1g105495, Medtr1g106420,
Medtr1g106700, Medtr1g106770, Medtr1g106775, Medtr1g106855, Medtr1g107215, Medtr1g107455, Medtr1g107520, Medtr1g108550, Medtr1g108690, Medtr1g108800, Medtr1g109090, Medtr1g109420, Medtr1g110260, Medtr1g110710, Medtr1g111010, Medtr1g112170, Medtr1g112700, Medtr1g112720, Medtr1g112750, Medtr1g113700, Medtr1g114070, Medtr1g115135, Medtr1g115220, Medtr1g115260, Medtr1g115440,
Medtr1g116280, Medtr2095s0010, Medtr2g005110, Medtr2g005455, Medtr2g005590, Medtr2g005870, Medtr2g006960, Medtr2g007500, Medtr2g007890, Medtr2g007960, Medtr2g008410, Medtr2g008550, Medtr2g009960, Medtr2g010090, Medtr2g010120, Medtr2g010420, Medtr2g010520, Medtr2g010770, Medtr2g010980, Medtr2g012533, Medtr2g012543, Medtr2g012640, Medtr2g012650, Medtr2g013140, Medtr2g013535,
Medtr2g013780, Medtr2g014410, Medtr2g015890, Medtr2g019820, Medtr2g020380, Medtr2g020500, Medtr2g021080, Medtr2g021090, Medtr2g021242, Medtr2g021530, Medtr2g021730, Medtr2g022100, Medtr2g024140, Medtr2g024290, Medtr2g026050, Medtr2g027800, Medtr2g028880, Medtr2g029125, Medtr2g029990, Medtr2g030260, Medtr2g030530, Medtr2g031780, Medtr2g034740, Medtr2g035480, Medtr2g035720,
Medtr2g037370, Medtr2g037400, Medtr2g037420, Medtr2g037430, Medtr2g038380, Medtr2g039760, Medtr2g040050, Medtr2g040350, Medtr2g040960, Medtr2g041280, Medtr2g041520, Medtr2g041680, Medtr2g042420, Medtr2g043560, Medtr2g043890, Medtr2g044070, Medtr2g045305, Medtr2g046650, Medtr2g046980, Medtr2g047080, Medtr2g047100, Medtr2g047975, Medtr2g048570, Medtr2g048860, Medtr2g050170,
Medtr2g054130, Medtr2g055010, Medtr2g055250, Medtr2g059760, Medtr2g060475, Medtr2g062840, Medtr2g064295, Medtr2g064450, Medtr2g064760, Medtr2g066860, Medtr2g066870, Medtr2g067370, Medtr2g068890, Medtr2g068990, Medtr2g071700, Medtr2g071840, Medtr2g072260, Medtr2g072450, Medtr2g072560, Medtr2g072740, Medtr2g075275, Medtr2g076690, Medtr2g079760, Medtr2g080080, Medtr2g080090,
Medtr2g080280, Medtr2g082185, Medtr2g083690, Medtr2g083920, Medtr2g084365, Medtr2g086200, Medtr2g086880, Medtr2g087445, Medtr2g088240, Medtr2g088720, Medtr2g088750, Medtr2g089020, Medtr2g089470, Medtr2g089745, Medtr2g089775, Medtr2g090035, Medtr2g090075, Medtr2g090295, Medtr2g090495, Medtr2g090685, Medtr2g090800, Medtr2g091135, Medtr2g091325, Medtr2g091360, Medtr2g093050,
Medtr2g093060, Medtr2g094980, Medtr2g095290, Medtr2g095880, Medtr2g095960, Medtr2g097020, Medtr2g097390, Medtr2g097950, Medtr2g097960, Medtr2g097965, Medtr2g098560, Medtr2g098660, Medtr2g099400, Medtr2g100680, Medtr2g100690, Medtr2g100870, Medtr2g101675, Medtr2g101770, Medtr2g102273, Medtr2g102390, Medtr2g104170, Medtr2g104465, Medtr2g105100, Medtr2g105390, Medtr2g436670,
Medtr2g437010, Medtr2g437820, Medtr2g438230, Medtr2g450410, Medtr2g461940, Medtr3g005140, Medtr3g007710, Medtr3g007850, Medtr3g008430, Medtr3g008470, Medtr3g010010, Medtr3g010120, Medtr3g010260, Medtr3g010350, Medtr3g010640, Medtr3g011355, Medtr3g011680, Medtr3g013430, Medtr3g013540, Medtr3g014615, Medtr3g015120, Medtr3g015830, Medtr3g016080, Medtr3g019500, Medtr3g022935,
Medtr3g023720, Medtr3g025550, Medtr3g026270, Medtr3g026750, Medtr3g026800, Medtr3g026910, Medtr3g026920, Medtr3g027990, Medtr3g028640, Medtr3g029550, Medtr3g029720, Medtr3g029800, Medtr3g029840, Medtr3g030000, Medtr3g031670, Medtr3g032330, Medtr3g033040, Medtr3g033510, Medtr3g033930, Medtr3g034180, Medtr3g035120, Medtr3g036080, Medtr3g037570, Medtr3g040680, Medtr3g044870,
Medtr3g045440, Medtr3g046370, Medtr3g046640, Medtr3g048130, Medtr3g048350, Medtr3g048960, Medtr3g049440, Medtr3g049530, Medtr3g050830, Medtr3g050860, Medtr3g051730, Medtr3g052068, Medtr3g052072, Medtr3g054180, Medtr3g054200, Medtr3g056565, Medtr3g058320, Medtr3g058560, Medtr3g061170, Medtr3g061870, Medtr3g061920, Medtr3g062850, Medtr3g063410, Medtr3g064475, Medtr3g065010,
Medtr3g065370, Medtr3g065560, Medtr3g065705, Medtr3g067433, Medtr3g067437, Medtr3g067745, Medtr3g067865, Medtr3g067995, Medtr3g069570, Medtr3g070140, Medtr3g071940, Medtr3g071960, Medtr3g072190, Medtr3g073230, Medtr3g073940, Medtr3g073950, Medtr3g074450, Medtr3g074620, Medtr3g075140, Medtr3g077200, Medtr3g077750, Medtr3g078050, Medtr3g078420, Medtr3g078480, Medtr3g079470,
Medtr3g079530, Medtr3g079550, Medtr3g080010, Medtr3g080280, Medtr3g080417, Medtr3g080530, Medtr3g082160, Medtr3g083010, Medtr3g083540, Medtr3g084110, Medtr3g084260, Medtr3g084510, Medtr3g088450, Medtr3g088515, Medtr3g088655, Medtr3g090860, Medtr3g091045, Medtr3g091140, Medtr3g091230, Medtr3g091400, Medtr3g091500, Medtr3g091640, Medtr3g092320, Medtr3g092640, Medtr3g092840,
Medtr3g093530, Medtr3g094290, Medtr3g094580, Medtr3g094810, Medtr3g095720, Medtr3g095830, Medtr3g096705, Medtr3g097080, Medtr3g097290, Medtr3g098290, Medtr3g098310, Medtr3g098840, Medtr3g100350, Medtr3g100380, Medtr3g100690, Medtr3g102370, Medtr3g103510, Medtr3g104510, Medtr3g104880, Medtr3g105370, Medtr3g105730, Medtr3g105810, Medtr3g106660, Medtr3g106900, Medtr3g107740,
Medtr3g107890, Medtr3g107995, Medtr3g109932, Medtr3g109950, Medtr3g109982, Medtr3g110010, Medtr3g110172, Medtr3g110185, Medtr3g110400, Medtr3g111310, Medtr3g112230, Medtr3g113260, Medtr3g114010, Medtr3g114610, Medtr3g116110, Medtr3g116595, Medtr3g116670, Medtr3g117010, Medtr3g117580, Medtr3g117680, Medtr3g118370, Medtr3g436690, Medtr3g450160, Medtr3g451630, Medtr3g452790,
Medtr3g462600, Medtr3g462610, Medtr3g462780, Medtr3g463230, Medtr3g463590, Medtr3g463900, Medtr3g464720, Medtr3g464820, Medtr3g466210, Medtr3g467090, Medtr3g467550, Medtr3g467620, Medtr4g006350, Medtr4g006840, Medtr4g007030, Medtr4g007540, Medtr4g007870, Medtr4g009790, Medtr4g011200, Medtr4g011570, Medtr4g013240, Medtr4g013265, Medtr4g015060, Medtr4g015570, Medtr4g017250,
Medtr4g017410, Medtr4g017810, Medtr4g017920, Medtr4g019410, Medtr4g019990, Medtr4g021175, Medtr4g021865, Medtr4g022720, Medtr4g023470, Medtr4g024620, Medtr4g024745, Medtr4g026500, Medtr4g027400, Medtr4g029600, Medtr4g029630, Medtr4g030060, Medtr4g031780, Medtr4g033385, Medtr4g033390, Medtr4g034630, Medtr4g035330, Medtr4g036170, Medtr4g036275, Medtr4g036310, Medtr4g036385,
Medtr4g036445, Medtr4g036465, Medtr4g036500, Medtr4g036580, Medtr4g037015, Medtr4g037055, Medtr4g039410, Medtr4g039940, Medtr4g040030, Medtr4g045673, Medtr4g046723, Medtr4g048620, Medtr4g049830, Medtr4g050190, Medtr4g050460, Medtr4g050930, Medtr4g051625, Medtr4g051702, Medtr4g052070, Medtr4g052330, Medtr4g052920, Medtr4g052930, Medtr4g054230, Medtr4g054700, Medtr4g054960,
Medtr4g056020, Medtr4g057120, Medtr4g057310, Medtr4g057515, Medtr4g059530, Medtr4g060980, Medtr4g061120, Medtr4g063285, Medtr4g063410, Medtr4g064897, Medtr4g064963, Medtr4g064967, Medtr4g065023, Medtr4g065050, Medtr4g065085, Medtr4g066120, Medtr4g067070, Medtr4g067180, Medtr4g071330, Medtr4g071600, Medtr4g072320, Medtr4g073010, Medtr4g074140, Medtr4g077100, Medtr4g077290,
Medtr4g077550, Medtr4g077700, Medtr4g079330, Medtr4g081130, Medtr4g081310, Medtr4g082620, Medtr4g082883, Medtr4g083490, Medtr4g084140, Medtr4g084480, Medtr4g085740, Medtr4g086860, Medtr4g088270, Medtr4g088620, Medtr4g088800, Medtr4g088810, Medtr4g088890, Medtr4g088905, Medtr4g090990, Medtr4g091020, Medtr4g091370, Medtr4g092880, Medtr4g093770, Medtr4g093845, Medtr4g094300,
Medtr4g094428, Medtr4g094550, Medtr4g094595, Medtr4g094640, Medtr4g094832, Medtr4g094880, Medtr4g094905, Medtr4g095075, Medtr4g095390, Medtr4g095710, Medtr4g098590, Medtr4g098800, Medtr4g100360, Medtr4g100630, Medtr4g100760, Medtr4g101100, Medtr4g101150, Medtr4g101190, Medtr4g101420, Medtr4g102290, Medtr4g104060, Medtr4g104860, Medtr4g105010, Medtr4g105570, Medtr4g105650,
Medtr4g107580, Medtr4g107720, Medtr4g108100, Medtr4g108640, Medtr4g108820, Medtr4g109590, Medtr4g109720, Medtr4g111860, Medtr4g113230, Medtr4g114720, Medtr4g115840, Medtr4g116385, Medtr4g116480, Medtr4g117120, Medtr4g117970, Medtr4g118640, Medtr4g119090, Medtr4g119380, Medtr4g120080, Medtr4g120300, Medtr4g120380, Medtr4g120400, Medtr4g120880, Medtr4g122090, Medtr4g122540,
Medtr4g122880, Medtr4g123010, Medtr4g124030, Medtr4g124660, Medtr4g125023, Medtr4g125530, Medtr4g125920, Medtr4g126140, Medtr4g126260, Medtr4g126400, Medtr4g127390, Medtr4g127440, Medtr4g127570, Medtr4g127780, Medtr4g128080, Medtr4g129020, Medtr4g129380, Medtr4g130190, Medtr4g130350, Medtr4g130390, Medtr4g130650, Medtr4g131970, Medtr4g132963, Medtr4g133550, Medtr4g133928,
Medtr4g134900, Medtr4g428420, Medtr5g004870, Medtr5g004910, Medtr5g005050, Medtr5g005990, Medtr5g006795, Medtr5g007340, Medtr5g007870, Medtr5g009330, Medtr5g009580, Medtr5g009840, Medtr5g010140, Medtr5g010555, Medtr5g010770, Medtr5g010910, Medtr5g011580, Medtr5g012080, Medtr5g012660, Medtr5g013170, Medtr5g013340, Medtr5g013930, Medtr5g014300, Medtr5g014490, Medtr5g016320,
Medtr5g018080, Medtr5g018755, Medtr5g019040, Medtr5g019490, Medtr5g019970, Medtr5g022000, Medtr5g022050, Medtr5g022250, Medtr5g023100, Medtr5g023110, Medtr5g024420, Medtr5g024500, Medtr5g024810, Medtr5g024973, Medtr5g025060, Medtr5g026040, Medtr5g026390, Medtr5g026400, Medtr5g027520, Medtr5g031840, Medtr5g032340, Medtr5g032360, Medtr5g033780, Medtr5g034360, Medtr5g035590,
Medtr5g036365, Medtr5g037170, Medtr5g039690, Medtr5g039900, Medtr5g041400, Medtr5g041420, Medtr5g041650, Medtr5g043215, Medtr5g046560, Medtr5g047230, Medtr5g048060, Medtr5g049620, Medtr5g049820, Medtr5g053280, Medtr5g053290, Medtr5g053540, Medtr5g055550, Medtr5g055680, Medtr5g056860, Medtr5g056945, Medtr5g057040, Medtr5g057710, Medtr5g058140, Medtr5g058600, Medtr5g060420,
Medtr5g061825, Medtr5g061930, Medtr5g061940, Medtr5g062110, Medtr5g062340, Medtr5g063490, Medtr5g063730, Medtr5g064150, Medtr5g065720, Medtr5g065960, Medtr5g066187, Medtr5g066820, Medtr5g066830, Medtr5g066993, Medtr5g067490, Medtr5g067510, Medtr5g067670, Medtr5g067980, Medtr5g068050, Medtr5g068700, Medtr5g068710, Medtr5g068910, Medtr5g068940, Medtr5g069690, Medtr5g069930,
Medtr5g069950, Medtr5g070500, Medtr5g071040, Medtr5g071060, Medtr5g074860, Medtr5g075840, Medtr5g075970, Medtr5g076440, Medtr5g076470, Medtr5g076490, Medtr5g077770, Medtr5g078140, Medtr5g078320, Medtr5g079730, Medtr5g079880, Medtr5g080010, Medtr5g080220, Medtr5g080340, Medtr5g080800, Medtr5g081090, Medtr5g081680, Medtr5g082470, Medtr5g082490, Medtr5g082860, Medtr5g083980,
Medtr5g084540, Medtr5g084550, Medtr5g084590, Medtr5g084840, Medtr5g085790, Medtr5g087500, Medtr5g087630, Medtr5g087635, Medtr5g087720, Medtr5g088250, Medtr5g088615, Medtr5g088780, Medtr5g089850, Medtr5g089890, Medtr5g090315, Medtr5g090850, Medtr5g091220, Medtr5g091240, Medtr5g092090, Medtr5g092210, Medtr5g092410, Medtr5g092790, Medtr5g092810, Medtr5g093460, Medtr5g093880,
Medtr5g095420, Medtr5g096215, Medtr5g096860, Medtr5g097310, Medtr5g098330, Medtr6g004080, Medtr6g004160, Medtr6g004340, Medtr6g004400, Medtr6g005150, Medtr6g005260, Medtr6g005480, Medtr6g005940, Medtr6g007737, Medtr6g007753, Medtr6g008005, Medtr6g008015, Medtr6g008820, Medtr6g008880, Medtr6g009540, Medtr6g012590, Medtr6g012740, Medtr6g015435, Medtr6g015720, Medtr6g016015,
Medtr6g016545, Medtr6g016640, Medtr6g016650, Medtr6g021730, Medtr6g022210, Medtr6g023085, Medtr6g024220, Medtr6g024380, Medtr6g025090, Medtr6g026970, Medtr6g027930, Medtr6g029435, Medtr6g029460, Medtr6g033315, Medtr6g033365, Medtr6g033460, Medtr6g034945, Medtr6g037070, Medtr6g039060, Medtr6g042420, Medtr6g043390, Medtr6g043850, Medtr6g043860, Medtr6g045187, Medtr6g045207,
Medtr6g045497, Medtr6g046370, Medtr6g046430, Medtr6g049040, Medtr6g051380, Medtr6g051425, Medtr6g052420, Medtr6g052660, Medtr6g052740, Medtr6g053210, Medtr6g059680, Medtr6g059700, Medtr6g060705, Medtr6g060845, Medtr6g060860, Medtr6g060870, Medtr6g061720, Medtr6g065425, Medtr6g069050, Medtr6g069200, Medtr6g069850, Medtr6g070940, Medtr6g074640, Medtr6g074770, Medtr6g075370,
Medtr6g075970, Medtr6g077460, Medtr6g078190, Medtr6g079000, Medtr6g079200, Medtr6g079550, Medtr6g079830, Medtr6g080720, Medtr6g080910, Medtr6g082970, Medtr6g083270, Medtr6g083780, Medtr6g083980, Medtr6g084200, Medtr6g084540, Medtr6g084710, Medtr6g084900, Medtr6g087210, Medtr6g087280, Medtr6g087290, Medtr6g088020, Medtr6g092930, Medtr6g093160, Medtr6g452880, Medtr6g461770,
Medtr6g463150, Medtr6g464190, Medtr6g464450, Medtr6g465420, Medtr6g465430, Medtr6g472120, Medtr6g477860, Medtr6g488030, Medtr6g488260, Medtr7g005290, Medtr7g011800, Medtr7g011880, Medtr7g013590, Medtr7g014410, Medtr7g014620, Medtr7g015910, Medtr7g016010, Medtr7g017400, Medtr7g017560, Medtr7g018590, Medtr7g019160, Medtr7g019180, Medtr7g019190, Medtr7g020770, Medtr7g021040,
Medtr7g021640, Medtr7g022360, Medtr7g022490, Medtr7g022590, Medtr7g023030, Medtr7g023750, Medtr7g025355, Medtr7g026180, Medtr7g026830, Medtr7g027265, Medtr7g027890, Medtr7g028432, Medtr7g029455, Medtr7g029505, Medtr7g029630, Medtr7g029655, Medtr7g031310, Medtr7g031710, Medtr7g031847, Medtr7g033040, Medtr7g033710, Medtr7g034550, Medtr7g034745, Medtr7g035095, Medtr7g044920,
Medtr7g045185, Medtr7g045290, Medtr7g050480, Medtr7g050490, Medtr7g050860, Medtr7g051020, Medtr7g051210, Medtr7g051850, Medtr7g052640, Medtr7g053110, Medtr7g053160, Medtr7g053220, Medtr7g055787, Medtr7g055793, Medtr7g055963, Medtr7g056110, Medtr7g056353, Medtr7g056560, Medtr7g056647, Medtr7g056800, Medtr7g057130, Medtr7g057460, Medtr7g057470, Medtr7g057480, Medtr7g057490,
Medtr7g058875, Medtr7g058880, Medtr7g059230, Medtr7g059255, Medtr7g060350, Medtr7g060475, Medtr7g061980, Medtr7g062650, Medtr7g062880, Medtr7g065840, Medtr7g065860, Medtr7g066690, Medtr7g068680, Medtr7g070280, Medtr7g071340, Medtr7g074083, Medtr7g075230, Medtr7g075810, Medtr7g076570, Medtr7g076590, Medtr7g077070, Medtr7g077160, Medtr7g077930, Medtr7g078340, Medtr7g079020,
Medtr7g079050, Medtr7g079290, Medtr7g079480, Medtr7g080123, Medtr7g080270, Medtr7g082300, Medtr7g082670, Medtr7g084360, Medtr7g084730, Medtr7g084940, Medtr7g085520, Medtr7g085850, Medtr7g086310, Medtr7g086710, Medtr7g086920, Medtr7g087560, Medtr7g088120, Medtr7g088125, Medtr7g088370, Medtr7g088850, Medtr7g089060, Medtr7g089210, Medtr7g089250, Medtr7g089330, Medtr7g089540,
Medtr7g090010, Medtr7g090160, Medtr7g090260, Medtr7g090930, Medtr7g091500, Medtr7g091520, Medtr7g091540, Medtr7g091560, Medtr7g091590, Medtr7g091790, Medtr7g095150, Medtr7g095890, Medtr7g096070, Medtr7g096970, Medtr7g098170, Medtr7g098870, Medtr7g099450, Medtr7g099960, Medtr7g100170, Medtr7g100870, Medtr7g100880, Medtr7g102580, Medtr7g103140, Medtr7g103360, Medtr7g103520,
Medtr7g103610, Medtr7g105340, Medtr7g105660, Medtr7g105860, Medtr7g106080, Medtr7g106150, Medtr7g106210, Medtr7g107060, Medtr7g107070, Medtr7g107380, Medtr7g108535, Medtr7g108830, Medtr7g108890, Medtr7g109540, Medtr7g109860, Medtr7g110310, Medtr7g110370, Medtr7g111030, Medtr7g111390, Medtr7g111450, Medtr7g111700, Medtr7g111770, Medtr7g112550, Medtr7g112700, Medtr7g113402,
Medtr7g114270, Medtr7g114660, Medtr7g116960, Medtr7g116965, Medtr7g117350, Medtr7g117620, Medtr7g118040, Medtr7g118050, Medtr7g446190, Medtr7g498260, Medtr7g498320, Medtr8g006430, Medtr8g007075, Medtr8g007140, Medtr8g007155, Medtr8g007210, Medtr8g007285, Medtr8g007295, Medtr8g007435, Medtr8g008680, Medtr8g009710, Medtr8g010060, Medtr8g010150, Medtr8g010690, Medtr8g011390,
Medtr8g011575, Medtr8g011580, Medtr8g011890, Medtr8g012200, Medtr8g012360, Medtr8g012370, Medtr8g012985, Medtr8g013045, Medtr8g013075, Medtr8g013080, Medtr8g013640, Medtr8g014320, Medtr8g015290, Medtr8g015340, Medtr8g015370, Medtr8g017060, Medtr8g018747, Medtr8g019050, Medtr8g020915, Medtr8g021010, Medtr8g021340, Medtr8g023140, Medtr8g026860, Medtr8g027190, Medtr8g027465,
Medtr8g027515, Medtr8g028655, Medtr8g028720, Medtr8g028895, Medtr8g030850, Medtr8g031290, Medtr8g031380, Medtr8g032040, Medtr8g032250, Medtr8g033400, Medtr8g033430, Medtr8g036020, Medtr8g037355, Medtr8g038340, Medtr8g038715, Medtr8g038765, Medtr8g038775, Medtr8g039270, Medtr8g039290, Medtr8g039750, Medtr8g039980, Medtr8g040320, Medtr8g040740, Medtr8g041370, Medtr8g041820,
Medtr8g042780, Medtr8g054240, Medtr8g055920, Medtr8g057697, Medtr8g058250, Medtr8g058965, Medtr8g061130, Medtr8g061160, Medtr8g062530, Medtr8g062770, Medtr8g063870, Medtr8g065960, Medtr8g065990, Medtr8g066620, Medtr8g066975, Medtr8g067030, Medtr8g067940, Medtr8g068950, Medtr8g069250, Medtr8g069715, Medtr8g069770, Medtr8g070000, Medtr8g070060, Medtr8g070520, Medtr8g070590,
Medtr8g071940, Medtr8g072640, Medtr8g074760, Medtr8g074780, Medtr8g077150, Medtr8g078690, Medtr8g079020, Medtr8g079130, Medtr8g079840, Medtr8g079940, Medtr8g080140, Medtr8g080380, Medtr8g080470, Medtr8g080930, Medtr8g085720, Medtr8g086080, Medtr8g086270, Medtr8g086620, Medtr8g087430, Medtr8g087480, Medtr8g087930, Medtr8g088150, Medtr8g088160, Medtr8g089925, Medtr8g090315,
Medtr8g090375, Medtr8g091265, Medtr8g091510, Medtr8g091920, Medtr8g093040, Medtr8g094100, Medtr8g095080, Medtr8g095180, Medtr8g095220, Medtr8g095350, Medtr8g096170, Medtr8g096540, Medtr8g096920, Medtr8g097130, Medtr8g097290, Medtr8g098595, Medtr8g098675, Medtr8g098930, Medtr8g099045, Medtr8g099575, Medtr8g099785, Medtr8g100040, Medtr8g102540, Medtr8g102860, Medtr8g103730,
Medtr8g104170, Medtr8g104200, Medtr8g104250, Medtr8g104370, Medtr8g104930, Medtr8g105250, Medtr8g105580, Medtr8g106245, Medtr8g106820, Medtr8g107290, Medtr8g442260, Medtr8g442370, Medtr8g461080, Medtr8g461210, Medtr8g461290, Medtr8g463760, Medtr8g463900, Medtr8g464260, Medtr8g464770, Medtr8g465240, Medtr8g465250, Medtr8g465660, Medtr8g466470, Medtr8g468090, Medtr8g468570,
Medtr8g468780, Medtr8g469960, Medtr8g471060
